Organism: Solanum tuberosum
Source: MapMan bin assignment (PLAZA 5.0)

Genes assigned to this bin (1):
- PGSC0003DMG401009270

MapMan bin: RNA processing > RNA modification > methylthiolation > tRNA methylthiotransferase
Identifier: 16.5.6.1
Parent bin: RNA processing > RNA modification > methylthiolation
